Pathway: Sulfur metabolism - Lysobacter soli
KEGG pathway lsol00920
Organism: Lysobacter soli (Prokaryotes > Bacteria > other Gammaproteobacteria > Lysobacter)
Genes are placed on KEGG's reference pathway by orthology. The organism may not use every step.
Class: Metabolism > Energy metabolism

Sulfur is an essential element for life and the metabolism of organic sulfur compounds plays an important role in the global sulfur cycle. Sulfur occurs in various oxidation states ranging from +6 in sulfate to -2 in sulfide (H2S). Sulfate reduction can occur in both an energy consuming assimilatory pathway and an energy producing dissimilatory pathway. The assimilatory pathway, which is found in a wide range of organisms, produces reduced sulfur compounds for the biosynthesis of S-containing amino acids and does not lead to direct excretion of sulfide. In the dissimilatory pathway, which is restricted to obligatory anaerobic bacterial and archaeal lineages, sulfate (or sulfur) is the terminal electron acceptor of the respiratory chain producing large quantities of inorganic sulfide. Both pathways start from the activation of sulfate by reaction with ATP to form adenylyl sulfate (APS). In the assimilatory pathway APS is converted to 3'-phosphoadenylyl sulfate (PAPS) and then reduced to sulfite, and sulfite is further reduced to sulfide by the assimilatory sulfite reductase. In the dissimilatory pathway APS is directly reduced to sulfite, and sulfite is further reduced to sulfide by the dissimilatory sulfite reductase. The capacity for oxidation of sulfur is quite widespread among bacteria and archaea, comprising phototrophs and chemolithoautotrophs. The SOX (sulfur-oxidation) system is a well-known sulfur oxidation pathway and is found in both photosynthetic and non-photosynthetic sulfur-oxidizing bacteria. Green sulfur bacteria and purple sulfur bacteria carry out anoxygenic photosynthesis with reduced sulfur compounds such as sulfide and elemental sulfur, as well as thiosulfate (in some species with the SOX system), as the electron donor for photoautotrophic growth. In some chemolithoautotrophic sulfur oxidizers (such as Thiobacillus denitrificans), it has been suggested that dissimilatory sulfur reduction enzymes operate in the reverse direction, forming a sulfur oxidation pathway from sulfite to APS and then to sulfate.

Assimilatory sulfate reduction, sulfate => H2S (module M00176, complete in this genome)
Step 1: Sulfate <=> Adenylyl sulfate. ATP + Sulfate <=> Diphosphate + Adenylyl sulfate (R00529, EC 2.7.7.4). Catalysed by bifunctional enzyme CysN/CysC: cysN (GOY17_14535); sulfate adenylyltransferase subunit 2: cysD (GOY17_14540).
Step 2: Adenylyl sulfate => 3'-Phosphoadenylyl sulfate. ATP + Adenylyl sulfate <=> ADP + 3'-Phosphoadenylyl sulfate (R00509, EC 2.7.1.25). Catalysed by bifunctional enzyme CysN/CysC: cysN.
Step 3: 3'-Phosphoadenylyl sulfate => Sulfite. Thioredoxin + 3'-Phosphoadenylyl sulfate <=> Thioredoxin disulfide + Sulfite + Adenosine 3',5'-bisphosphate (R02021, EC 1.8.4.8). Catalysed by phosphoadenosine phosphosulfate reductase: GOY17_14555.
Step 4: Sulfite <=> Hydrogen sulfide. Hydrogen sulfide + 3 NADP+ + 3 H2O <=> Sulfite + 3 NADPH + 3 H+ (R00858, EC 1.8.1.2). Catalysed by sulfite reductase (NADPH) flavoprotein alpha-component: GOY17_14510, GOY17_14545; sulfite reductase (NADPH) hemoprotein beta-component: cysI (GOY17_14550).

Further reactions
  3-(Methylthio)propanoyl-CoA => 3-(Methylthio)acryloyl-CoA. 3-(Methylthio)propanoyl-CoA + Acceptor <=> 3-(Methylthio)acryloyl-CoA + Reduced acceptor (R11130, EC 1.3.99.41). Catalysed by 3-(methylsulfanyl)propanoyl-CoA dehydrogenase: GOY17_13860.
  O-Acetyl-L-serine + Hydrogen sulfide => L-Cysteine. O-Acetyl-L-serine + Hydrogen sulfide <=> L-Cysteine + Acetate (R00897, EC 2.5.1.47). Catalysed by cysteine synthase: cysK (GOY17_14580), cysK (GOY17_15700).
  3'-Phosphoadenylyl sulfate => Adenylyl sulfate. 3'-Phosphoadenylyl sulfate + H2O <=> Adenylyl sulfate + Orthophosphate (R00508, EC 3.1.3.7). Catalysed by 3'(2'), 5'-bisphosphate nucleotidase: cysQ (GOY17_04415).
  O-Succinyl-L-homoserine + Hydrogen sulfide => Succinate + L-Homocysteine. O-Succinyl-L-homoserine + Hydrogen sulfide <=> L-Homocysteine + Succinate (R01288, EC 2.5.1.48). Catalysed by cystathionine gamma-synthase: GOY17_14890.
  Sulfite => Sulfate. Sulfite + Quinone + H2O <=> Sulfate + Hydroquinone (R11487, EC 1.8.5.6). Catalysed by sulfite dehydrogenase (quinone) subunit SoeA: GOY17_02090; sulfite dehydrogenase (quinone) subunit SoeB: GOY17_02080; sulfite dehydrogenase (quinone) subunit SoeC: GOY17_02075.
  Methanethiol => Dimethyl sulfide. S-Adenosyl-L-methionine + Methanethiol <=> S-Adenosyl-L-homocysteine + Dimethyl sulfide (R11546, EC 2.1.1.334). Catalysed by methanethiol S-methyltransferase: GOY17_10880.
  Thiosulfate => Sulfite. Thiosulfate + Cyanide ion <=> Sulfite + Thiocyanate (R01931, EC 2.8.1.1). Catalysed by thiosulfate/3-mercaptopyruvate sulfurtransferase: GOY17_06390.
  L-Homoserine => O-Succinyl-L-homoserine. Succinyl-CoA + L-Homoserine <=> CoA + O-Succinyl-L-homoserine (R01777, EC 2.3.1.46). Catalysed by homoserine O-acetyltransferase/O-succinyltransferase: GOY17_07425, GOY17_14895.

Other genes on the map
  cysA (GOY17_01080): sulfate ABC transporter ATP-binding protein [K02045; EC 7.3.2.3]
  cysW (GOY17_01085): sulfate ABC transporter permease subunit CysW [K02047]
  cysT (GOY17_01090): sulfate ABC transporter permease subunit CysT [K02046]
  GOY17_01095: sulfate ABC transporter substrate-binding protein [K23163]

Compounds on the reference map, across all species
Acetate; Succinate; 3'-Phosphoadenylyl sulfate; Adenosine 3',5'-bisphosphate; Sulfate; L-Serine; L-Methionine; Acetaldehyde; Sulfur; Sulfite; L-Cysteine; L-Homocysteine; Propanoate; Adenylyl sulfate; Taurine; L-Homoserine; Hydrogen sulfide; Thiosulfate; Methanethiol; Acrylic acid; Dimethyl sulfide; Propenoyl-CoA; O-Acetyl-L-serine; 3-Hydroxypropanoate; O-Succinyl-L-homoserine; 4-Methylthio-2-oxobutanoic acid; Trithionate; Tetrathionate; S-Methyl-L-methionine; 2-(Methylthio)ethanesulfonate; S,S-Dimethyl-beta-propiothetin; 3-(Methylthio)propanoate; Dimethyl sulfone; Dimethyl sulfoxide; Methanesulfonic acid; Alkanesulfonate; S-Sulfanylglutathione; Polysulfide; 3-(Methylthio)propanoyl-CoA; 3-(Methylthio)acryloyl-CoA; (2R)-2-Hydroxy-4-(methylsulfanyl)butanoate; (2R)-4-(Dimethylsulfaniumyl)-2-hydroxybutanoate; Protein-trisulfide; 3-Aminopropyl(dimethyl)sulfanium; 3-Dimethylsulfoniopropionaldehyde

Modules complete in this genome
  Assimilatory sulfate reduction, sulfate => H2S (M00176)

Related pathways
  Glycine, serine and threonine metabolism; Cysteine and methionine metabolism; Propanoate metabolism; Methane metabolism; Other carbon fixation pathways
